EMBL GEMs Halobacillus kuroshimensis DSM 18393: Transport, Outer Membrane Porin
Organism: Halobacillus kuroshimensis DSM 18393
41 reactions.
The model file names no subsystems; reactions are grouped by the subsystem or pathway that their identifiers have in BiGG, VMH, KEGG or MetaCyc, so a group may be only a fragment of its pathway.

reaction | equation | compartment | EC | gene rule | PMID
3PEPTtex: LalaDgluMdap (tripeptide) transport via diffusion (extracellular to periplasm) | L-alanine-D-glutamate-meso-2,6-diaminoheptanedioate [extracellular space] <=> L-alanine-D-glutamate-meso-2,6-diaminoheptanedioate [periplasm] | several | - | - | -
4PEPTtex: LalaDgluMdapDala (pentapeptide) transport via diffusion (extracellular to periplasm) | L-alanine-D-glutamate-meso-2,6-diaminoheptanedioate-D-alanine [extracellular space] <=> L-alanine-D-glutamate-meso-2,6-diaminoheptanedioate-D-alanine [periplasm] | several | - | - | -
ADEtex: Adenine transport via diffusion (extracellular to periplasm) | Adenine [extracellular space] <=> Adenine [periplasm] | several | - | - | -
ALAtex: L-alanine transport via diffusion (extracellular to periplasm) | L-Alanine [extracellular space] <=> L-Alanine [periplasm] | several | - | - | -
ANHGMtex: GlcNAc-anhMurNAc transport via diffusion (extracellular to periplasm) | N-Acetyl-D-glucosamine(anhydrous)N-Acetylmuramic acid [extracellular space] <=> N-Acetyl-D-glucosamine(anhydrous)N-Acetylmuramic acid [periplasm] | several | - | - | -
ARBtex: L-arabinose transport via diffusion (extracellular to periplasm) | L-Arabinose [extracellular space] <=> L-Arabinose [periplasm] | several | - | - | -
CA2tex: Calcium (Ca+2) transport via diffusion (extracellular to periplasm) | Calcium [extracellular space] <=> Calcium [periplasm] | several | 3.6.3.8 | - | -
CD2tex: Cadmium (Cd+2) transport via diffusion (extracellular to periplasm) | Cadmium [extracellular space] <=> Cadmium [periplasm] | several | - | - | -
COBALT2tex: Cobalt (Co+2) transport via diffusion (extracellular to periplasm) | Co2+ [extracellular space] <=> Co2+ [periplasm] | several | - | - | -
CRNtex: L-carnitine transport via diffusion (extracellular to periplasm) | L-Carnitine [extracellular space] <=> L-Carnitine [periplasm] | several | - | - | -
CSNtex: Cytosine transport via diffusion (extracellular to periplasm) | Cytosine [extracellular space] <=> Cytosine [periplasm] | several | - | - | -
CUtex: Copper (Cu+1) transport via diffusion (extracellular to periplasm) | Cu+ [extracellular space] <=> Cu+ [periplasm] | several | - | - | -
DAMPtex: DAMP transport via diffusion (extracellular to periplasm) | DAMP [extracellular space] <=> DAMP [periplasm] | several | - | - | -
DCAtex: Decanoate transport via diffusion (extracellular to periplasm) | Decanoate (n-C10:0) [extracellular space] <=> Decanoate (n-C10:0) [periplasm] | several | - | - | -
DCMPtex: DCMP transport via diffusion (extracellular to periplasm) | DCMP [extracellular space] <=> DCMP [periplasm] | several | - | - | -
FUMtex: Fumarate transport via diffusion (extracellular to periplasm) | Fumarate [extracellular space] <=> Fumarate [periplasm] | several | - | - | -
GALtex: D-galactose transport via diffusion (extracellular to periplasm) | D-Galactose [extracellular space] <=> D-Galactose [periplasm] | several | - | - | -
GLCtex: Glucose transport via diffusion (extracellular to periplasm) | D-Glucose [extracellular space] <=> D-Glucose [periplasm] | several | - | - | -
GLYtex: Glycine transport via diffusion (extracellular to periplasm) | Glycine [extracellular space] <=> Glycine [periplasm] | several | - | - | -
GTHRDtex: Glutathione transport via diffusion (extracellular to periplasm) | Reduced glutathione [extracellular space] <=> Reduced glutathione [periplasm] | several | - | - | -
H2Otex: H2O transport via diffusion (extracellular to periplasm) | H2O [extracellular space] <=> H2O [periplasm] | several | - | none (spontaneous) | -
INSTtex: Inositol transport via diffusion (extracellular to periplasm) | Myo-Inositol [extracellular space] <=> Myo-Inositol [periplasm] | several | - | - | -
MALDtex: D-Malate transport via diffusion (extracellular to periplasm) | D-Malate [extracellular space] <=> D-Malate [periplasm] | several | - | - | -
MANGLYCtex: 2-O-alpha-mannosyl-D-glycerate transport via diffusion (extracellular to periplasm) | 2(alpha-D-Mannosyl)-D-glycerate [extracellular space] <=> 2(alpha-D-Mannosyl)-D-glycerate [periplasm] | several | - | - | -
MELIBtex: Melibiose transport via diffusion (extracellular to periplasm) | Melibiose [extracellular space] <=> Melibiose [periplasm] | several | - | - | -
MG2tex: Magnesium (Mg+2) transport via diffusion (extracellular to periplasm) | Magnesium [extracellular space] <=> Magnesium [periplasm] | several | - | - | -
MMETtex: S-methyl-L-methionine transport via diffusion (extracellular to periplasm) | S-Methyl-L-methionine [extracellular space] <=> S-Methyl-L-methionine [periplasm] | several | - | - | -
MNtex: Manganese (Mn+2) transport via diffusion (extracellular to periplasm) | Mn2+ [extracellular space] <=> Mn2+ [periplasm] | several | - | - | -
NH4tex: Ammonia transport via diffusion (extracellular to periplasm) | Ammonium [extracellular space] <=> Ammonium [periplasm] | several | - | none (spontaneous) | -
OCTAtex: Octanoate transport via diffusion (extracellular to periplasm) | Octanoate (n-C8:0) [extracellular space] <=> Octanoate (n-C8:0) [periplasm] | several | - | - | -
PItex: Phosphate transport via diffusion (extracellular to periplasm) | Phosphate [extracellular space] <=> Phosphate [periplasm] | several | - | - | -
PNTOtex: Pantothenate transport via diffusion (extracellular to periplasm) | (R)-Pantothenate [extracellular space] <=> (R)-Pantothenate [periplasm] | several | - | - | -
PPAtex: Propionate transport via diffusion | Propionate (n-C3:0) [extracellular space] <=> Propionate (n-C3:0) [periplasm] | several | - | - | -
PROGLYtex: L-Prolinylglycine transport via diffusion (extracellular to periplasm) | L-Prolinylglycine [extracellular space] <=> L-Prolinylglycine [periplasm] | several | - | - | -
PTRCtex: Putrescine transport via diffusion (extracellular to periplasm) | Putrescine [extracellular space] <=> Putrescine [periplasm] | several | - | - | -
RIBtex: Ribose transport via diffusion (extracellular to periplasm) | D-Ribose [extracellular space] <=> D-Ribose [periplasm] | several | - | - | -
SUCCtex: Succinate transport via diffusion (extracellular to periplasm) | Succinate [extracellular space] <=> Succinate [periplasm] | several | - | - | -
THRtex: L-threonine transport via diffusion (extracellular to periplasm) | L-Threonine [extracellular space] <=> L-Threonine [periplasm] | several | - | - | -
UMPtex: UMP transport via diffusion (extracellular to periplasm) | UMP [extracellular space] <=> UMP [periplasm] | several | - | - | -
XYLtex: D-xylose transport via diffusion (extracellular to periplasm) | D-Xylose [extracellular space] <=> D-Xylose [periplasm] | several | - | - | -
XYLUtex: L-xylulose transport via diffusion (extracellular to periplasm) | L-Xylulose [extracellular space] <=> L-Xylulose [periplasm] | several | - | - | -